Amino acid metabolism > biosynthesis > shikimate family > shikimate pathway > chorismate synthase
Ostreococcus lucimarinus, MapMan bin assignment (Mercator4 X4, Ensembl Plants 39)

Identifier: 4.1.5.1.6
Parent bin: Amino acid metabolism > biosynthesis > shikimate family > shikimate pathway

Genes assigned to this bin (1):
- OSTLU_29930 (predicted protein)
